# External stimuli response > symbiont > symbiosis signalling pathway > LysM receptor kinase (NFR1/LYK3)

Organism: Aquilegia oxysepala
Source: MapMan bin assignment (PLAZA 5.0)

Genes assigned to this bin (2):
- Aqoxy1G01743
- Aqoxy6G01001

Identifier: 26.10.1.1
Parent bin: External stimuli response > symbiont > symbiosis signalling pathway
